Fatty acid degradation - Psychroflexus torquis
KEGG pathway ptq00071
Organism: Psychroflexus torquis (Prokaryotes > Bacteria > Bacteroidota > Psychroflexus)
The steps and any description are KEGG's general ones. This genome's genes are matched to them by orthology.
Class: Metabolism > Lipid metabolism

## beta-Oxidation (module M00087, partly present)
1) Palmitoyl-CoA => trans-Hexadec-2-enoyl-CoA. Palmitoyl-CoA + FAD <=> trans-Hexadec-2-enoyl-CoA + FADH2 (R01279, EC 1.3.8.7). Catalysed by acyl-CoA dehydrogenase: P700755_003772.
2) trans-Hexadec-2-enoyl-CoA <=> (S)-3-Hydroxyhexadecanoyl-CoA. Reaction R04738. No gene is listed for this step.
3) (S)-3-Hydroxyhexadecanoyl-CoA <=> 3-Oxopalmitoyl-CoA. (S)-3-Hydroxyhexadecanoyl-CoA + NAD+ <=> 3-Oxopalmitoyl-CoA + NADH + H+ (R04737, EC 1.1.1.35). Catalysed by 3-hydroxyacyl-CoA dehydrogenase: P700755_003621.
4) 3-Oxopalmitoyl-CoA <=> Tetradecanoyl-CoA + Acetyl-CoA. Tetradecanoyl-CoA + Acetyl-CoA <=> CoA + 3-Oxopalmitoyl-CoA (R03991, EC 2.3.1.16). Catalysed by acetyl-CoA acyltransferase: P700755_003620.
5) Tetradecanoyl-CoA => trans-Tetradec-2-enoyl-CoA. Tetradecanoyl-CoA + FAD <=> trans-Tetradec-2-enoyl-CoA + FADH2 (R03990, EC 1.3.8.7). Catalysed by acyl-CoA dehydrogenase: P700755_003772.
6) trans-Tetradec-2-enoyl-CoA <=> (S)-3-Hydroxytetradecanoyl-CoA. Reaction R04740. No gene is listed for this step.
7) (S)-3-Hydroxytetradecanoyl-CoA <=> 3-Oxotetradecanoyl-CoA. (S)-3-Hydroxytetradecanoyl-CoA + NAD+ <=> 3-Oxotetradecanoyl-CoA + NADH (R04739, EC 1.1.1.35). Catalysed by 3-hydroxyacyl-CoA dehydrogenase: P700755_003621.
8) 3-Oxotetradecanoyl-CoA <=> Lauroyl-CoA + Acetyl-CoA. Lauroyl-CoA + Acetyl-CoA <=> CoA + 3-Oxotetradecanoyl-CoA (R03858, EC 2.3.1.16). Catalysed by acetyl-CoA acyltransferase: P700755_003620.
9) Lauroyl-CoA => 2-trans-Dodecenoyl-CoA. Lauroyl-CoA + FAD <=> 2-trans-Dodecenoyl-CoA + FADH2 (R03857, EC 1.3.8.7). Catalysed by acyl-CoA dehydrogenase: P700755_003772.
10) 2-trans-Dodecenoyl-CoA <=> (S)-3-Hydroxydodecanoyl-CoA. Reaction R04170. No gene is listed for this step.
11) (S)-3-Hydroxydodecanoyl-CoA <=> 3-Oxododecanoyl-CoA. (S)-3-Hydroxydodecanoyl-CoA + NAD+ <=> 3-Oxododecanoyl-CoA + NADH + H+ (R04741, EC 1.1.1.35). Catalysed by 3-hydroxyacyl-CoA dehydrogenase: P700755_003621.
12) 3-Oxododecanoyl-CoA <=> Decanoyl-CoA + Acetyl-CoA. Decanoyl-CoA + Acetyl-CoA <=> CoA + 3-Oxododecanoyl-CoA (R04742, EC 2.3.1.16). Catalysed by acetyl-CoA acyltransferase: P700755_003620.
13) Decanoyl-CoA => trans-Dec-2-enoyl-CoA. Decanoyl-CoA + FAD <=> trans-Dec-2-enoyl-CoA + FADH2 (R04754, EC 1.3.8.7). Catalysed by acyl-CoA dehydrogenase: P700755_003772.
14) trans-Dec-2-enoyl-CoA <=> (S)-Hydroxydecanoyl-CoA. Reaction R04744. No gene is listed for this step.
15) (S)-Hydroxydecanoyl-CoA <=> 3-Oxodecanoyl-CoA. (S)-Hydroxydecanoyl-CoA + NAD+ <=> 3-Oxodecanoyl-CoA + NADH + H+ (R04743, EC 1.1.1.35). Catalysed by 3-hydroxyacyl-CoA dehydrogenase: P700755_003621.
16) 3-Oxodecanoyl-CoA <=> Octanoyl-CoA + Acetyl-CoA. Octanoyl-CoA + Acetyl-CoA <=> CoA + 3-Oxodecanoyl-CoA (R03778, EC 2.3.1.16). Catalysed by acetyl-CoA acyltransferase: P700755_003620.
17) Octanoyl-CoA => trans-Oct-2-enoyl-CoA. Octanoyl-CoA + FAD <=> trans-Oct-2-enoyl-CoA + FADH2 (R03777, EC 1.3.8.7). Catalysed by acyl-CoA dehydrogenase: P700755_003772.
18) trans-Oct-2-enoyl-CoA <=> (S)-3-Hydroxyoctanoyl-CoA. Reaction R04746. No gene is listed for this step.
19) (S)-3-Hydroxyoctanoyl-CoA <=> 3-Oxooctanoyl-CoA. (S)-3-Hydroxyoctanoyl-CoA + NAD+ <=> 3-Oxooctanoyl-CoA + NADH + H+ (R04745, EC 1.1.1.35). Catalysed by 3-hydroxyacyl-CoA dehydrogenase: P700755_003621.
20) 3-Oxooctanoyl-CoA <=> Hexanoyl-CoA + Acetyl-CoA. Hexanoyl-CoA + Acetyl-CoA <=> CoA + 3-Oxooctanoyl-CoA (R04747, EC 2.3.1.16). Catalysed by acetyl-CoA acyltransferase: P700755_003620.
21) Hexanoyl-CoA => trans-Hex-2-enoyl-CoA. Hexanoyl-CoA + FAD <=> trans-Hex-2-enoyl-CoA + FADH2 (R04751, EC 1.3.8.7). Catalysed by acyl-CoA dehydrogenase: P700755_003772.
22) trans-Hex-2-enoyl-CoA <=> (S)-Hydroxyhexanoyl-CoA. Reaction R04749. No gene is listed for this step.
23) (S)-Hydroxyhexanoyl-CoA <=> 3-Oxohexanoyl-CoA. (S)-Hydroxyhexanoyl-CoA + NAD+ <=> 3-Oxohexanoyl-CoA + NADH + H+ (R04748, EC 1.1.1.35). Catalysed by 3-hydroxyacyl-CoA dehydrogenase: P700755_003621.
24) 3-Oxohexanoyl-CoA <=> Butanoyl-CoA + Acetyl-CoA. Acetyl-CoA + Butanoyl-CoA <=> CoA + 3-Oxohexanoyl-CoA (R01177, EC 2.3.1.16, 2.3.1.9). Catalysed by acetyl-CoA C-acetyltransferase: P700755_000110; acetyl-CoA acyltransferase: P700755_003620.
25) Butanoyl-CoA => Crotonoyl-CoA. Butanoyl-CoA + FAD <=> FADH2 + Crotonoyl-CoA (R01175, EC 1.3.8.7). Catalysed by acyl-CoA dehydrogenase: P700755_003772.
26) Crotonoyl-CoA <=> (S)-3-Hydroxybutanoyl-CoA. Reaction R03026. No gene is listed for this step.
27) (S)-3-Hydroxybutanoyl-CoA <=> Acetoacetyl-CoA. (S)-3-Hydroxybutanoyl-CoA + NAD+ <=> Acetoacetyl-CoA + NADH + H+ (R01975, EC 1.1.1.35). Catalysed by 3-hydroxyacyl-CoA dehydrogenase: P700755_003621.
28) Acetoacetyl-CoA <=> Acetyl-CoA. 2 Acetyl-CoA <=> CoA + Acetoacetyl-CoA (R00238, EC 2.3.1.16, 2.3.1.9). Catalysed by acetyl-CoA C-acetyltransferase: P700755_000110; acetyl-CoA acyltransferase: P700755_003620.

## Further reactions
* Hexadecanoic acid <=> Palmitoyl-CoA. ATP + Hexadecanoic acid + CoA <=> AMP + Palmitoyl-CoA + Diphosphate (R01280, EC 6.2.1.3). Catalysed by long-chain-fatty-acid---CoA ligase: P700755_003379, P700755_003969.
* Glutaryl-CoA => Crotonoyl-CoA. Glutaryl-CoA + FAD <=> FADH2 + Crotonoyl-CoA + CO2 (R02487, EC 1.3.8.6). Catalysed by glutaryl-CoA dehydrogenase: P700755_002321.
* Aldehyde <=> Fatty acid. Aldehyde + NAD+ + H2O <=> Fatty acid + NADH + H+ (R00631, EC 1.2.1.3). Catalysed by aldehyde dehydrogenase (NAD+): P700755_003575.

## Modules complete in this genome
* beta-Oxidation, acyl-CoA synthesis (M00086)
